Protein homeostasis > ubiquitin-proteasome system > ubiquitin-fold protein deconjugation
Lactuca sativa, MapMan bin assignment (PLAZA 5.0)

Identifier: 19.2.3
Parent bin: Protein homeostasis > ubiquitin-proteasome system
Child terms with annotated genes: Protein homeostasis > ubiquitin-proteasome system > ubiquitin-fold protein deconjugation > ubiquitin deconjugation (49); Protein homeostasis > ubiquitin-proteasome system > ubiquitin-fold protein deconjugation > SUMO deconjugation (19); Protein homeostasis > ubiquitin-proteasome system > ubiquitin-fold protein deconjugation > RUB deconjugation (11); Protein homeostasis > ubiquitin-proteasome system > ubiquitin-fold protein deconjugation > UFM deconjugation (1)

Protein homeostasis > ubiquitin-proteasome system > ubiquitin-fold protein deconjugation > ubiquitin deconjugation (49):
Lsat_1_v5_gn_0_20981, Lsat_1_v5_gn_0_25680, Lsat_1_v5_gn_1_1740, Lsat_1_v5_gn_1_36421, Lsat_1_v5_gn_1_44701, Lsat_1_v5_gn_1_51980, Lsat_1_v5_gn_1_56460, Lsat_1_v5_gn_1_72160, Lsat_1_v5_gn_1_98220, Lsat_1_v5_gn_2_102201, Lsat_1_v5_gn_2_102720, Lsat_1_v5_gn_2_107361, Lsat_1_v5_gn_2_112861, Lsat_1_v5_gn_2_17061, Lsat_1_v5_gn_2_35221, Lsat_1_v5_gn_2_67341, Lsat_1_v5_gn_2_71181, Lsat_1_v5_gn_2_93700, Lsat_1_v5_gn_2_95221, Lsat_1_v5_gn_2_99721, Lsat_1_v5_gn_3_14860, Lsat_1_v5_gn_3_22740, Lsat_1_v5_gn_3_91040, Lsat_1_v5_gn_4_165160, Lsat_1_v5_gn_4_28840,
Lsat_1_v5_gn_4_93300, Lsat_1_v5_gn_4_95921, Lsat_1_v5_gn_5_107881, Lsat_1_v5_gn_5_155420, Lsat_1_v5_gn_5_164060, Lsat_1_v5_gn_5_3960, Lsat_1_v5_gn_5_48621, Lsat_1_v5_gn_5_52800, Lsat_1_v5_gn_5_59280, Lsat_1_v5_gn_5_90141, Lsat_1_v5_gn_5_91020, Lsat_1_v5_gn_6_26100, Lsat_1_v5_gn_6_34761, Lsat_1_v5_gn_6_38401, Lsat_1_v5_gn_6_60801, Lsat_1_v5_gn_7_54181, Lsat_1_v5_gn_8_150000, Lsat_1_v5_gn_8_61360, Lsat_1_v5_gn_8_98701, Lsat_1_v5_gn_9_101220, Lsat_1_v5_gn_9_15540, Lsat_1_v5_gn_9_15821, Lsat_1_v5_gn_9_30321, Lsat_1_v5_gn_9_76000

Protein homeostasis > ubiquitin-proteasome system > ubiquitin-fold protein deconjugation > SUMO deconjugation (19):
Lsat_1_v5_gn_9_12141, Lsat_1_v5_gn_9_81600, Lsat_1_v5_gn_3_24681, Lsat_1_v5_gn_3_48100, Lsat_1_v5_gn_4_183321, Lsat_1_v5_gn_9_77261, Lsat_1_v5_gn_1_8661, Lsat_1_v5_gn_7_76281, Lsat_1_v5_gn_2_62680, Lsat_1_v5_gn_9_14500, Lsat_1_v5_gn_1_98460, Lsat_1_v5_gn_4_76860, Lsat_1_v5_gn_9_75061, Lsat_1_v5_gn_6_56301, Lsat_1_v5_gn_6_105041, Lsat_1_v5_gn_5_180180, Lsat_1_v5_gn_8_90020, Lsat_1_v5_gn_5_62580, Lsat_1_v5_gn_3_95181

Protein homeostasis > ubiquitin-proteasome system > ubiquitin-fold protein deconjugation > RUB deconjugation (11):
Lsat_1_v5_gn_1_17561, Lsat_1_v5_gn_2_93941, Lsat_1_v5_gn_3_9100, Lsat_1_v5_gn_4_37061, Lsat_1_v5_gn_4_39820, Lsat_1_v5_gn_6_24041, Lsat_1_v5_gn_8_85240, Lsat_1_v5_gn_9_116181, Lsat_1_v5_gn_9_15540, Lsat_1_v5_gn_9_30321, Lsat_1_v5_gn_9_88440

Protein homeostasis > ubiquitin-proteasome system > ubiquitin-fold protein deconjugation > UFM deconjugation (1):
- Lsat_1_v5_gn_5_13060
